L-proline biosynthesis III

Organism: Miscanthus sinensis
Source: MsinensisCyc enzyme list, placed on PMN pathways by enzyme name (computationally predicted pathway/genome database)

Identifier: PWY-3341
Pathway class: L-proline Biosynthesis
Evidence in the reference record: experimental
References: PMID 8022935, 1384052, 9576796, 8103048, 15032841, 12602867, 14742440

Summary (from the reference record of this pathway):
In addition to be a major constituent of proteins, proline also acts as an osmotic protectant in bacteria, plants and animals that are under osmotic stress. In Arabidopsis, proline can account for up to 20% of the free amino acid pool after salt stress[PMID 8022935]. There are two alternative routes in proline biosynthesis in higher plants: the ornithine and the glutamate pathways. It is also known that, as in plants, both ornithine and glutamate are precursors of proline biosynthesis in microorganisms and mammals. The plant glutamate pathway differs from that in bacteria and human. In bacteria and human, the conversion of glutamate to glutamate-5-semialdehyde (GSA) is catalyzed by two enzymes via two consecutive reactions, whereas, in higher plants the conversion is catalyzed by a bi-functional enzyme in a single reaction[PMID 1384052]. Many research activities have been devoted to understand the relative contributions of the two alternative pathways to the increased proline accumulations under stress. Measurement of free proline content and gene expression and enzyme activity levels from salt-stress treated plants[PMID 9576796] showed that in young Arabidopsis plants, both the ornithine and the glutamate pathways contribute to the increase of proline level during osmotic stress, whereas, in adult plants, only the glutamate pathway plays an important role in proline accumulation. The decreased ornithine aminotransferase (OAT) and increased pyrroline-5-carboxylate synthetase (P5CS) transcripts level in salt-stressed month bean plants suggested that the glutamate pathway is the major contributor in proline accumulation upon osmotic stress[PMID 8103048]. The same study also found that the glutamate pathway is upregulated under nitrogen limitation, whereas, the ornithine pathway is prominent under high nitrogen input. Studies of transcripts level of P5CS and OAT and their correlations with the free proline content in Medicago, however, suggested that both the ornithine and the glutamate pathways contribute to the osmotic stress-induced proline accumulation[PMID 15032841]. Abscisic acid (ABA) and salt stress stimulate proline biosynthesis in plants[PMID 12602867]. On the other hand, phospholipase D (PLD) was shown a negative regulator of proline biosynthesis in Arabidopsis thaliana[PMID 14742440]. The first reaction catalyzed by P5CS is the rate-limiting step. P5CS is primarily regulated at the transcriptional level[PMID 9351242].

Reactions in order:
1. L-glutamate + ATP => γ-L-glutamyl 5-phosphate + ADP (EC 2.7.2.11; GLUTKIN-RXN)
   enzyme: glutamate 5-kinase, encoded by Misin05G338300, Misin17G166600, Misin16G155900
2. γ-L-glutamyl 5-phosphate + NADPH + H+ => L-glutamate 5-semialdehyde + phosphate + NADP+ (EC 1.2.1.41; GLUTSEMIALDEHYDROG-RXN)
   enzyme: glutamate-5-semialdehyde dehydrogenase, encoded by Misin05G338300, Misin17G166600, Misin16G155900
3. L-ornithine + 2-oxoglutarate => L-glutamate + L-glutamate 5-semialdehyde (EC 2.6.1.13; ORNITHINE-GLU-AMINOTRANSFERASE-RXN)
   enzyme: ornithine aminotransferase, encoded by Misin02G133000, Misin01G134500
4. L-glutamate 5-semialdehyde <=> H+ + H2O + (S)-1-pyrroline-5-carboxylate (SPONTPRO-RXN; spontaneous)
   follows step 2
5. (S)-1-pyrroline-5-carboxylate + NAD(P)H + 2 H+ => L-proline + NAD(P)+ (EC 1.5.1.2; PYRROLINECARBREDUCT-RXN)
   enzyme: pyrroline-5-carboxylate reductase, encoded by Misin06G403100, Misin05G393800

Genes (7): Misin05G338300, Misin17G166600, Misin16G155900, Misin02G133000, Misin01G134500, Misin06G403100, Misin05G393800
